A KEGG organism pathway
Organism: Streptomyces decoyicus (Prokaryotes > Bacteria > Actinomycetota > Streptomyces)
The steps and any description are KEGG's general ones. This genome's genes are matched to them by orthology.

## Reactions
- 1-Hydroxymethylnaphthalene => 1-Naphthaldehyde. 1-Hydroxymethylnaphthalene + NAD+ <=> 1-Naphthaldehyde + NADH + H+ (R06917, EC 1.1.1.1). Catalysed by S-(hydroxymethyl)glutathione dehydrogenase / alcohol dehydrogenase: K7C20_07505, K7C20_11050; alcohol dehydrogenase, propanol-preferring: K7C20_03085.
- (2-Naphthyl)methanol => 2-Naphthaldehyde. (2-Naphthyl)methanol + NAD+ <=> 2-Naphthaldehyde + NADH + H+ (R06927, EC 1.1.1.1). Catalysed by S-(hydroxymethyl)glutathione dehydrogenase / alcohol dehydrogenase: K7C20_07505, K7C20_11050; alcohol dehydrogenase, propanol-preferring: K7C20_03085.

This pathway is Naphthalene degradation - Streptomyces decoyicus.
KEGG pathway sdw00626
Class: Metabolism > Xenobiotics biodegradation and metabolism
